Pathway: Tropane, piperidine and pyridine alkaloid biosynthesis - Anser brachyrhynchus (Pink-footed goose)
KEGG pathway abrc00960
Organism: Anser brachyrhynchus (Pink-footed goose)
Projected from a reference pathway through KEGG orthologs, so not all of it need apply to this organism.
Only part of this genome's gene assignments is listed here.
Class: Metabolism > Biosynthesis of other secondary metabolites

## Reactions
- L-Phenylalanine <=> Phenylpyruvate. L-Phenylalanine + 2-Oxoglutarate <=> Phenylpyruvate + L-Glutamate (R00694, EC 2.6.1.1, 2.6.1.5). Catalysed by tyrosine aminotransferase: TAT (308176529); aspartate aminotransferase, mitochondrial: GOT2 (308176626).
